alpha-Linolenic acid metabolism in Caulobacter sp. (strain K31)
Subsystem of Path2Models BMID000000140986, a genome-scale metabolic model of Caulobacter sp. (strain K31). It holds 9 reactions and 24 genes.
The model assigns no subsystems; reactions are grouped by the KEGG pathway of their KEGG reaction, so a group may be only a fragment of its pathway. Arrows are two-way because the pipeline did not curate directions.

1. R07899, EC 2.3.1.16
   CoA + OPC4-3-ketoacyl-CoA ⇌ acetyl-CoA(4-) + jasmonoyl-CoA  (intracellular)
   Genes: Caul_5088 or MetaCyc_GH0Y_128_MONOMER or MetaCyc_GH0Y_3655_MONOMER or MetaCyc_GH0Y_4059_MONOMER or MetaCyc_GH0Y_4804_MONOMER or MetaCyc_GH0Y_5142_MONOMER

2. R07895, EC 2.3.1.16
   CoA + OPC6-3-ketoacyl-CoA ⇌ acetyl-CoA(4-) + OPC4-CoA  (intracellular)
   Genes: Caul_5088 or MetaCyc_GH0Y_128_MONOMER or MetaCyc_GH0Y_3655_MONOMER or MetaCyc_GH0Y_4059_MONOMER or MetaCyc_GH0Y_4804_MONOMER or MetaCyc_GH0Y_5142_MONOMER

3. R07891, EC 2.3.1.16
   CoA + OPC8-3-ketoacyl-CoA ⇌ acetyl-CoA(4-) + OPC6-CoA  (intracellular)
   Genes: Caul_5088 or MetaCyc_GH0Y_128_MONOMER or MetaCyc_GH0Y_3655_MONOMER or MetaCyc_GH0Y_4059_MONOMER or MetaCyc_GH0Y_4804_MONOMER or MetaCyc_GH0Y_5142_MONOMER

4. R07890, EC 1.1.1.211, 1.1.1.35
   H(+) + NADH(2-) + OPC8-3-ketoacyl-CoA ⇌ OPC8-3-hydroxyacyl-CoA + NAD(+)  (intracellular)
   Genes: MetaCyc_GH0Y_127_MONOMER or MetaCyc_GH0Y_594_MONOMER or MetaCyc_GH0Y_815_MONOMER

5. R07889, EC 4.2.1.17, 4.2.1.74
   H2O + OPC8-trans-2-enoyl-CoA ⇌ OPC8-3-hydroxyacyl-CoA  (intracellular)
   Genes: MetaCyc_GH0Y_5364_MONOMER or MetaCyc_GH0Y_251_MONOMER or MetaCyc_GH0Y_446_MONOMER or MetaCyc_GH0Y_686_MONOMER or MetaCyc_GH0Y_1072_MONOMER or MetaCyc_GH0Y_1358_MONOMER or MetaCyc_GH0Y_1906_MONOMER or MetaCyc_GH0Y_1917_MONOMER or MetaCyc_GH0Y_2766_MONOMER or MetaCyc_GH0Y_3079_MONOMER or MetaCyc_GH0Y_3181_MONOMER or MetaCyc_GH0Y_3278_MONOMER or MetaCyc_GH0Y_3721_MONOMER or MetaCyc_GH0Y_4516_MONOMER or MetaCyc_GH0Y_5132_MONOMER

6. R07894, EC 1.1.1.211, 1.1.1.35
   H(+) + NADH(2-) + OPC6-3-ketoacyl-CoA ⇌ OPC6-3-hydroxyacyl-CoA + NAD(+)  (intracellular)
   Genes: MetaCyc_GH0Y_127_MONOMER or MetaCyc_GH0Y_594_MONOMER or MetaCyc_GH0Y_815_MONOMER

7. R07893, EC 4.2.1.17, 4.2.1.74
   H2O + OPC6-trans-2-enoyl-CoA ⇌ OPC6-3-hydroxyacyl-CoA  (intracellular)
   Genes: MetaCyc_GH0Y_5364_MONOMER or MetaCyc_GH0Y_251_MONOMER or MetaCyc_GH0Y_446_MONOMER or MetaCyc_GH0Y_686_MONOMER or MetaCyc_GH0Y_1072_MONOMER or MetaCyc_GH0Y_1358_MONOMER or MetaCyc_GH0Y_1906_MONOMER or MetaCyc_GH0Y_1917_MONOMER or MetaCyc_GH0Y_2766_MONOMER or MetaCyc_GH0Y_3079_MONOMER or MetaCyc_GH0Y_3181_MONOMER or MetaCyc_GH0Y_3278_MONOMER or MetaCyc_GH0Y_3721_MONOMER or MetaCyc_GH0Y_4516_MONOMER or MetaCyc_GH0Y_5132_MONOMER

8. R07898, EC 1.1.1.211, 1.1.1.35
   H(+) + NADH(2-) + OPC4-3-ketoacyl-CoA ⇌ OPC4-3-hydroxyacyl-CoA + NAD(+)  (intracellular)
   Genes: MetaCyc_GH0Y_127_MONOMER or MetaCyc_GH0Y_594_MONOMER or MetaCyc_GH0Y_815_MONOMER

9. R07897, EC 4.2.1.17, 4.2.1.74
   H2O + OPC4-trans-2-enoyl-CoA ⇌ OPC4-3-hydroxyacyl-CoA  (intracellular)
   Genes: MetaCyc_GH0Y_5364_MONOMER or MetaCyc_GH0Y_251_MONOMER or MetaCyc_GH0Y_446_MONOMER or MetaCyc_GH0Y_686_MONOMER or MetaCyc_GH0Y_1072_MONOMER or MetaCyc_GH0Y_1358_MONOMER or MetaCyc_GH0Y_1906_MONOMER or MetaCyc_GH0Y_1917_MONOMER or MetaCyc_GH0Y_2766_MONOMER or MetaCyc_GH0Y_3079_MONOMER or MetaCyc_GH0Y_3181_MONOMER or MetaCyc_GH0Y_3278_MONOMER or MetaCyc_GH0Y_3721_MONOMER or MetaCyc_GH0Y_4516_MONOMER or MetaCyc_GH0Y_5132_MONOMER

Genes: Caul_5088, MetaCyc_GH0Y_128_MONOMER, MetaCyc_GH0Y_3655_MONOMER, MetaCyc_GH0Y_4059_MONOMER, MetaCyc_GH0Y_4804_MONOMER, MetaCyc_GH0Y_5142_MONOMER, MetaCyc_GH0Y_127_MONOMER, MetaCyc_GH0Y_594_MONOMER, MetaCyc_GH0Y_815_MONOMER, MetaCyc_GH0Y_5364_MONOMER, MetaCyc_GH0Y_251_MONOMER, MetaCyc_GH0Y_446_MONOMER, MetaCyc_GH0Y_686_MONOMER, MetaCyc_GH0Y_1072_MONOMER, MetaCyc_GH0Y_1358_MONOMER, MetaCyc_GH0Y_1906_MONOMER, MetaCyc_GH0Y_1917_MONOMER, MetaCyc_GH0Y_2766_MONOMER, MetaCyc_GH0Y_3079_MONOMER, MetaCyc_GH0Y_3181_MONOMER, MetaCyc_GH0Y_3278_MONOMER, MetaCyc_GH0Y_3721_MONOMER, MetaCyc_GH0Y_4516_MONOMER, MetaCyc_GH0Y_5132_MONOMER